MapMan bin: Protein biosynthesis > ribosome biogenesis > large ribosomal subunit (LSU) > LSU proteome > component RPL10a
Species: Digitaria exilis
Database: MapMan bin assignment (PLAZA 5.0)
Identifier: 17.1.2.1.10
Parent bin: Protein biosynthesis > ribosome biogenesis > large ribosomal subunit (LSU) > LSU proteome

Genes assigned to this bin (6):
Dexi2A01G0012300, Dexi2B01G0011520, Dexi5A01G0033180, Dexi5B01G0033360, Dexi6A01G0021240, Dexi6B01G0020210
